A KEGG organism pathway
Organism: Crateriforma conspicua (Prokaryotes > Bacteria > Planctomycetota > Crateriforma)
The steps and any description are KEGG's general ones. This genome's genes are matched to them by orthology.

[Genes]
- wcaJ_3 (Mal65_41310): UDP-glucose:undecaprenyl-phosphate glucose-1-phosphate transferase [K03606; EC 2.7.8.31]
- Mal65_21670: WecA-like glycosyltransferase [K02851; EC 2.7.8.33, 2.7.8.35]
- Mal65_36540: WecA-like glycosyltransferase [K02851; EC 2.7.8.33, 2.7.8.35]
- patA_1 (Mal65_00910): Peptidoglycan O-acetyltransferase [K19294]
- cysE (Mal65_03640): Serine acetyltransferase [K00640; EC 2.3.1.30]

The pathway described above: Exopolysaccharide biosynthesis - Crateriforma conspicua
KEGG pathway ccop00543
Class: Metabolism > Glycan biosynthesis and metabolism
